Isoprenoid biosynthesis in Pseudonocardia autotrophica NBRC 12743

Genome GCF_003945385.1 (Actinomycetota); 12 of 18 orthologous groups present.

- GlpA, Glycerol-3-phosphate dehydrogenase (COG0578; EC 1.1.5.3): Pdca_RS08470 (WP_232021651.1, 553 aa)
  a quinone + sn-glycerol 3-phosphate = dihydroxyacetone phosphate + a quinol
- GpsA, Glycerol-3-phosphate dehydrogenase (COG0240; EC 1.1.1.94): Pdca_RS17325 (WP_232021017.1, 269 aa), Pdca_RS26300 (WP_085910896.1, 346 aa)
  (1) sn-glycerol 3-phosphate + NAD(+) = dihydroxyacetone phosphate + NADH + H(+). (2) sn-glycerol 3-phosphate + NADP(+) = dihydroxyacetone phosphate + NADPH + H(+)
- DAK1, Dihydroxyacetone kinase (COG2376; EC 2.7.1.29;EC 2.7.1.121): Pdca_RS02470 (WP_085913596.1, 570 aa), Pdca_RS16175 (WP_085912210.1, 575 aa), Pdca_RS24585 (WP_085915620.1, 201 aa), Pdca_RS24590 (WP_085915621.1, 338 aa)
  dihydroxyacetone + ATP = dihydroxyacetone phosphate + ADP + H(+); dihydroxyacetone + phosphoenolpyruvate = dihydroxyacetone phosphate + pyruvate
- Idi, Isopentenyldiphosphate isomerase (COG1443; EC 5.3.3.2): Pdca_RS08735 (WP_085913715.1, 179 aa)
  isopentenyl diphosphate = dimethylallyl diphosphate
- LldD, Isopentenyl-diphosphate delta-isomerase (COG1304; EC 5.3.3.2): Pdca_RS07585 (WP_085916065.1, 405 aa), Pdca_RS22810 (WP_085915552.1, 422 aa), Pdca_RS27735 (WP_085912877.1, 423 aa), Pdca_RS33460 (WP_197719875.1, 423 aa)
  isopentenyl diphosphate = dimethylallyl diphosphate
- Dxr, 1-deoxy-D-xylulose 5-phosphate reductoisomerase (COG0743; EC 1.1.1.267): Pdca_RS09510 (WP_085912425.1, 381 aa)
  2-C-methyl-D-erythritol 4-phosphate + NADP(+) = 1-deoxy-D-xylulose 5-phosphate + NADPH + H(+)
- IspA, Geranylgeranyl pyrophosphate synthase (COG0142; EC 2.5.1.10): Pdca_RS17875 (WP_085911152.1, 403 aa), Pdca_RS21305 (WP_166665970.1, 366 aa), Pdca_RS29535 (WP_166665997.1, 325 aa)
  isopentenyl diphosphate + (2E)-geranyl diphosphate = (2E,6E)-farnesyl diphosphate + diphosphate
- IspD, 2-C-methyl-D-erythritol 4-phosphate cytidylyltransferase (COG1211; EC 2.7.7.60): Pdca_RS31380 (WP_085910377.1, 236 aa), Pdca_RS33275 (WP_197719873.1, 209 aa)
  2-C-methyl-D-erythritol 4-phosphate + CTP + H(+) = 4-CDP-2-C-methyl-D-erythritol + diphosphate
- IspE, 4-diphosphocytidyl-2-C-methyl-D-erythritol 2-phosphate synthase (COG1947; EC 2.7.1.148): Pdca_RS04725 (WP_085914741.1, 325 aa)
  4-CDP-2-C-methyl-D-erythritol + ATP = 4-CDP-2-C-methyl-D-erythritol 2-phosphate + ADP + H(+)
- IspF, 2-C-methyl-D-erythritol 2,4-cyclodiphosphate synthase (COG0245; EC 4.6.1.12): Pdca_RS31375 (WP_085910378.1, 161 aa)
  4-CDP-2-C-methyl-D-erythritol 2-phosphate = 2-C-methyl-D-erythritol 2,4-cyclic diphosphate + CMP
- IspG, 4-hydroxy-3-methylbut-2-enyl diphosphate synthase IspG/GcpE (COG0821; EC 1.17.7.1;EC 1.17.7.3): Pdca_RS09525 (WP_174824285.1, 382 aa)
  (2E)-4-hydroxy-3-methylbut-2-enyl diphosphate + 2 oxidized [2Fe-2S]-[ferredoxin] + H2O = 2-C-methyl-D-erythritol 2,4-cyclic diphosphate + 2 reduced [2Fe-2S]-[ferredoxin] + H(+); (2E)-4-hydroxy-3-methylbut-2-enyl diphosphate + oxidized [flavodoxin] + H2O + 2 H(+) = 2-C-methyl-D-erythritol 2,4-cyclic diphosphate + reduced [flavodoxin]
- IspH, 4-Hydroxy-3-methylbut-2-enyl diphosphate reductase IspH (COG0761; EC 1.17.7.4): Pdca_RS05370 (WP_085911774.1, 319 aa)
  (1) isopentenyl diphosphate + 2 oxidized [2Fe-2S]-[ferredoxin] + H2O = (2E)-4-hydroxy-3-methylbut-2-enyl diphosphate + 2 reduced [2Fe-2S]-[ferredoxin] + 2 H(+). (2) dimethylallyl diphosphate + 2 oxidized [2Fe-2S]-[ferredoxin] + H2O = (2E)-4-hydroxy-3-methylbut-2-enyl diphosphate + 2 reduced [2Fe-2S]-[ferredoxin] + 2 H(+)
Not found in this genome: GldA (COG0371), PksG (COG3425), HMG1 (COG1257), ERG12 (COG1577), ERG8 (COG3890), MVD1 (COG3407)
